MapMan bin: Photosynthesis > photorespiration > aminotransferase activities
Species: Chenopodium quinoa
Database: MapMan bin assignment (MapMan store resource 546)
Identifier: 1.3.3
Parent bin: Photosynthesis > photorespiration
Child terms with annotated genes: Photosynthesis > photorespiration > aminotransferase activities > glutamate-glyoxylate transaminase (2); Photosynthesis > photorespiration > aminotransferase activities > serine-glyoxylate transaminase (2)

Photosynthesis > photorespiration > aminotransferase activities > glutamate-glyoxylate transaminase (2):
aur62005448-ra, aur62024293-ra

Photosynthesis > photorespiration > aminotransferase activities > serine-glyoxylate transaminase (2):
aur62000174-ra, aur62039836-ra
